# Protein homeostasis > ubiquitin-proteasome system > membrane-associated protein degradation > lipid droplet-associated protein degradation (LDAD)

Organism: Elaeis guineensis
Source: MapMan bin assignment (PLAZA 5.0)

Protein homeostasis > ubiquitin-proteasome system > membrane-associated protein degradation > lipid droplet-associated protein degradation (LDAD) > substrate-to-CDC48 bridging factor (PUX10) (2):
- p5.00_sc00002_p0320
- p5.00_sc00016_p0164

Identifier: 19.2.4.4
Parent bin: Protein homeostasis > ubiquitin-proteasome system > membrane-associated protein degradation
Child terms with annotated genes: Protein homeostasis > ubiquitin-proteasome system > membrane-associated protein degradation > lipid droplet-associated protein degradation (LDAD) > substrate-to-CDC48 bridging factor (PUX10) (2)
